Organism: Caballeronia sordidicola. Proteins placed by automatic annotation (unreviewed entries).

Other members. Genes: BSU04_14620 (A0A226X4J8)

Pathway: alginate biosynthesis (glycan biosynthesis) in Caballeronia sordidicola.
